Organism: Planobispora longispora. Proteins placed by automatic annotation (unreviewed entries).

Sub-pathway: menaquinol from 1,4-dihydroxy-2-naphthoate
Step 1 of 2: 1,4-dihydroxy-2-naphthoate polyprenyltransferase (EC 2.5.1.74). Genes: menA (Plo01_41220, A0A8J3RMG6)
  an all-trans-polyprenyl diphosphate + 1,4-dihydroxy-2-naphthoate + H(+) = a 2-demethylmenaquinol + CO2 + diphosphate [RHEA:26478]
Step 2 of 2: demethylmenaquinone methyltransferase (EC 2.1.1.163). Genes: menG (Plo01_27200, A0A8J3W5X9)
  a 2-demethylmenaquinol + S-adenosyl-L-methionine = a menaquinol + S-adenosyl-L-homocysteine + H(+) [RHEA:42640]

Not placed at a step:
Member: o-succinylbenzoate synthase (EC 4.2.1.113). Genes: menC_3 (Plo01_69250, A0A8J3RUP6)
  (1R,6R)-6-hydroxy-2-succinyl-cyclohexa-2,4-diene-1-carboxylate = 2-succinylbenzoate + H2O [RHEA:10196]
Member: 2-succinyl-5-enolpyruvyl-6-hydroxy-3-cyclohexene-1-carboxylic-acid synthase (EC 2.2.1.9). Genes: menD (Plo01_69260, A0A8J3RRI9)
  isochorismate + 2-oxoglutarate + H(+) = 5-enolpyruvoyl-6-hydroxy-2-succinyl-cyclohex-3-ene-1-carboxylate + CO2 [RHEA:25593]
Member: 1,4-dihydroxy-2-naphthoyl-CoA synthase (EC 4.1.3.36). Genes: menB (Plo01_20530, A0A8J3RL49)
  2-succinylbenzoyl-CoA + H(+) = 1,4-dihydroxy-2-naphthoyl-CoA + H2O [RHEA:26562]
Other members. Genes: menC_2 (Plo01_66750, A0A8J3RP50)

Pathway: menaquinone biosynthesis (quinol/quinone metabolism) in Planobispora longispora.
